One carbon pool by folate - Cronobacter muytjensii
KEGG pathway cmw00670
Organism: Cronobacter muytjensii (Prokaryotes > Bacteria > Enterobacteria > Cronobacter)
The steps and any description are KEGG's general ones. This genome's genes are matched to them by orthology.
Class: Metabolism > Metabolism of cofactors and vitamins

Betaine biosynthesis, choline => betaine (module M00555, complete in this genome):
(1) Choline => Betaine aldehyde. Choline + Acceptor <=> Betaine aldehyde + Reduced acceptor (R01025, EC 1.1.99.1). Catalysed by choline dehydrogenase: AFK63_09710.
(2) Betaine aldehyde => Betaine. Betaine aldehyde + NAD+ + H2O <=> Betaine + NADH + 2 H+ (R02565, EC 1.2.1.8). Catalysed by betaine-aldehyde dehydrogenase: AFK63_09705. Alternatively: Betaine aldehyde + NADP+ + H2O <=> Betaine + NADPH + 2 H+ (R02566, EC 1.2.1.8). Catalysed by betaine-aldehyde dehydrogenase: AFK63_09705.

Cysteine biosynthesis, homocysteine + serine => cysteine (module M00338, complete in this genome):
(1) L-Serine + L-Homocysteine => L-Cystathionine. L-Serine + L-Homocysteine <=> L-Cystathionine + H2O (R01290, EC 4.2.1.22). Catalysed by cystathionine beta-synthase: AFK63_13180.
(2) L-Cystathionine => L-Cysteine. L-Cystathionine + H2O <=> L-Cysteine + Ammonia + 2-Oxobutanoate (R01001, EC 4.4.1.1). Catalysed by cystathionine gamma-lyase: AFK63_13175.

C1-unit interconversion, prokaryotes (module M00140, partly present):
(1) Tetrahydrofolate <=> 5,10-Methylenetetrahydrofolate. 5,10-Methylenetetrahydrofolate + Glycine + H2O <=> Tetrahydrofolate + L-Serine (R00945, EC 2.1.2.1). Catalysed by glycine hydroxymethyltransferase: AFK63_03470.
(2) 5,10-Methylenetetrahydrofolate <=> 5,10-Methenyltetrahydrofolate. 5,10-Methylenetetrahydrofolate + NADP+ <=> 5,10-Methenyltetrahydrofolate + NADPH (R01220, EC 1.5.1.5). Catalysed by methylenetetrahydrofolate dehydrogenase (NADP+) / methenyltetrahydrofolate cyclohydrolase: AFK63_13130.
(3) 5,10-Methenyltetrahydrofolate <=> 10-Formyltetrahydrofolate. 5,10-Methenyltetrahydrofolate + H2O <=> 10-Formyltetrahydrofolate + H+ (R01655, EC 3.5.4.9). Catalysed by methylenetetrahydrofolate dehydrogenase (NADP+) / methenyltetrahydrofolate cyclohydrolase: AFK63_13130.
(4) 10-Formyltetrahydrofolate <=> Tetrahydrofolate. Reaction R00943. No gene is listed for this step.

Further reactions:
- L-Methionine => S-Adenosyl-L-methionine. Orthophosphate + Diphosphate + S-Adenosyl-L-methionine <=> ATP + L-Methionine + H2O (R00177, EC 2.5.1.6). Catalysed by S-adenosylmethionine synthetase: AFK63_02195.
- 5-Methyltetrahydrofolate <=> Tetrahydrofolate. 5-Methyltetrahydrofolate + L-Homocysteine <=> Tetrahydrofolate + L-Methionine (R00946, EC 2.1.1.13). Catalysed by 5-methyltetrahydrofolate--homocysteine methyltransferase: metH (AFK63_00650).
- Tetrahydrofolate <=> 5,10-Methylenetetrahydrofolate. [Protein]-S8-aminomethyldihydrolipoyllysine + Tetrahydrofolate <=> Dihydrolipoylprotein + 5,10-Methylenetetrahydrofolate + Ammonia (R04125, EC 2.1.2.10). Catalysed by glycine cleavage system T protein (aminomethyltransferase): gcvT (AFK63_02300).
- 5,10-Methylenetetrahydrofolate <=> Dihydrofolate. dUMP + 5,10-Methylenetetrahydrofolate <=> Dihydrofolate + dTMP (R02101, EC 2.1.1.45). Catalysed by thymidylate synthase: AFK63_02565.
- Dihydrofolate <=> Tetrahydrofolate. Tetrahydrofolate + NAD+ <=> Dihydrofolate + NADH + H+ (R00936, EC 1.5.1.3). Catalysed by dihydrofolate reductase: folA (AFK63_15180); dihydromonapterin reductase / dihydrofolate reductase: AFK63_09355.
- Dihydrofolate <=> Tetrahydrofolate. Tetrahydrofolate + NADP+ <=> Dihydrofolate + NADPH + H+ (R00939, EC 1.5.1.3). Catalysed by dihydrofolate reductase: folA; dihydromonapterin reductase / dihydrofolate reductase: AFK63_09355.
- 5,10-Methylenetetrahydrofolate => 5-Methyltetrahydrofolate. 5-Methyltetrahydrofolate + NAD+ <=> 5,10-Methylenetetrahydrofolate + NADH + H+ (R07168, EC 1.5.1.54). Catalysed by methylenetetrahydrofolate reductase (NADH): metF (AFK63_17590).
- 5,10-Methenyltetrahydrofolate => Folinic acid. Folinic acid <=> 5,10-Methenyltetrahydrofolate + H2O (R02300, EC 2.1.2.10). Catalysed by glycine cleavage system T protein (aminomethyltransferase): gcvT.
- Folinic acid => 5,10-Methenyltetrahydrofolate. ATP + Folinic acid + H+ <=> ADP + Orthophosphate + 5,10-Methenyltetrahydrofolate (R02301, EC 6.3.3.2). Catalysed by 5-formyltetrahydrofolate cyclo-ligase: AFK63_02270.
- 5,10-Methenyltetrahydrofolate => Tetrahydrofolate. 5'-Phosphoribosylglycinamide + 5,10-Methenyltetrahydrofolate + H2O <=> 5'-Phosphoribosyl-N-formylglycinamide + Tetrahydrofolate (R04326, EC 2.1.2.2). Catalysed by phosphoribosylglycinamide formyltransferase 1: purN (AFK63_03740).
- 10-Formyltetrahydrofolate => Tetrahydrofolate. 10-Formyltetrahydrofolate + H2O <=> Formate + Tetrahydrofolate (R00944, EC 3.5.1.10). Catalysed by formyltetrahydrofolate deformylase: AFK63_07390.
- 10-Formyltetrahydrofolate <=> Tetrahydrofolate. 10-Formyltetrahydrofolate + 5'-Phosphoribosylglycinamide <=> Tetrahydrofolate + 5'-Phosphoribosyl-N-formylglycinamide (R04325, EC 2.1.2.2). Catalysed by phosphoribosylglycinamide formyltransferase 1: purN.
- 10-Formyltetrahydrofolate <=> Tetrahydrofolate. 10-Formyltetrahydrofolate + 1-(5'-Phosphoribosyl)-5-amino-4-imidazolecarboxamide <=> Tetrahydrofolate + 1-(5'-Phosphoribosyl)-5-formamido-4-imidazolecarboxamide (R04560, EC 2.1.2.3). Catalysed by phosphoribosylaminoimidazolecarboxamide formyltransferase / IMP cyclohydrolase: purH (AFK63_16860).
- L-Homocysteine => L-Methionine. S-Methyl-L-methionine + L-Homocysteine <=> 2 L-Methionine (R11063, EC 2.1.1.10). Catalysed by homocysteine S-methyltransferase: AFK63_13945.
- Folate => Tetrahydrofolate. Tetrahydrofolate + 2 NAD+ <=> Folate + 2 NADH + 2 H+ (R00937, EC 1.5.1.3). Catalysed by dihydrofolate reductase: folA.
- Folate => Tetrahydrofolate. Tetrahydrofolate + 2 NADP+ <=> Folate + 2 NADPH + 2 H+ (R00940, EC 1.5.1.3). Catalysed by dihydrofolate reductase: folA.
- Folate <=> Dihydrofolate. Dihydrofolate + NAD+ <=> Folate + NADH + H+ (R02235, EC 1.5.1.3). Catalysed by dihydrofolate reductase: folA.
- Folate <=> Dihydrofolate. Dihydrofolate + NADP+ <=> Folate + NADPH + H+ (R02236, EC 1.5.1.3). Catalysed by dihydrofolate reductase: folA.

Other genes on the map:
- AFK63_02310: glycine dehydrogenase [K00281; EC 1.4.4.2]
- AFK63_14860: dihydrolipoamide dehydrogenase [K00382; EC 1.8.1.4]
- AFK63_02305: glycine cleavage system protein H [K02437]

Modules complete in this genome:
- Tetrahydrofolate biosynthesis, GTP => THF (M00126)
- Cysteine biosynthesis, homocysteine + serine => cysteine (M00338)
- Betaine biosynthesis, choline => betaine (M00555)
- Glycine cleavage system (M00621)
